Glycolysis in Acromyrmex charruanus

Class: Carbohydrate degradation. Proteins placed by automatic annotation (unreviewed entries).

Sub-pathway: D-glyceraldehyde 3-phosphate and glycerone phosphate from D-glucose
Step 1 of 4: hexokinase (EC 2.7.1.1); glucokinase (EC 2.7.1.2). Genes: Hext2_0 (G6Z76_0009666, A0A836FSU3)
  D-glucose + ATP = D-glucose 6-phosphate + ADP + H(+) [RHEA:17825]
  a D-hexose + ATP = a D-hexose 6-phosphate + ADP + H(+) [RHEA:22740]
  D-fructose + ATP = D-fructose 6-phosphate + ADP + H(+) [RHEA:16125]
Step 1 of 4: hexokinase (EC 2.7.1.1); glucokinase (EC 2.7.1.2); mannokinase (EC 2.7.1.7). Genes: Hext2_1 (G6Z76_0001301, A0A836FG34)
  D-glucose + ATP = D-glucose 6-phosphate + ADP + H(+) [RHEA:17825]
  a D-hexose + ATP = a D-hexose 6-phosphate + ADP + H(+) [RHEA:22740]
  D-fructose + ATP = D-fructose 6-phosphate + ADP + H(+) [RHEA:16125]
  D-mannose + ATP = D-mannose 6-phosphate + ADP + H(+) [RHEA:11028]
Step 2 of 4: glucose-6-phosphate isomerase (EC 5.3.1.9). Genes: Pgi (G6Z76_0001761, A0A836K6Z8)
  alpha-D-glucose 6-phosphate = beta-D-fructose 6-phosphate [RHEA:11816]
Step 3 of 4: 6-phosphofructokinase (EC 2.7.1.11). Genes: Pfk (G6Z76_0011282, A0A836ETF4)
  beta-D-fructose 6-phosphate + ATP = beta-D-fructose 1,6-bisphosphate + ADP + H(+) [RHEA:16109]
Step 4 of 4: fructose-bisphosphate aldolase (EC 4.1.2.13). Genes: Ald (G6Z76_0006359, A0A836K7M6)
  beta-D-fructose 1,6-bisphosphate = D-glyceraldehyde 3-phosphate + dihydroxyacetone phosphate [RHEA:14729]

Sub-pathway: D-glyceraldehyde 3-phosphate from glycerone phosphate
Step 1 of 1: triose-phosphate isomerase (EC 5.3.1.1). Genes: Tpi (G6Z76_0010346, A0A836FMG2)
  D-glyceraldehyde 3-phosphate = dihydroxyacetone phosphate [RHEA:18585]

Sub-pathway: pyruvate from D-glyceraldehyde 3-phosphate
Step 1 of 5: glyceraldehyde-3-phosphate dehydrogenase (phosphorylating) (EC 1.2.1.12); glyceraldehyde-3-phosphate dehydrogenase (NAD(P)(+)) (phosphorylating) (EC 1.2.1.59). Genes: Gapdh (G6Z76_0000941, A0A836FCW3)
  D-glyceraldehyde 3-phosphate + phosphate + NAD(+) = (2R)-3-phospho-glyceroyl phosphate + NADH + H(+) [RHEA:10300]
Step 2 of 5: phosphoglycerate kinase (EC 2.7.2.3). Genes: Pgk (G6Z76_0013439, A0A836FWU1)
  (2R)-3-phosphoglycerate + ATP = (2R)-3-phospho-glyceroyl phosphate + ADP [RHEA:14801]
Step 5 of 5: pyruvate kinase (EC 2.7.1.40). Genes: Pyk_1 (G6Z76_0004101, A0A836G918), Pyk_0 (G6Z76_0003585, A0A836GRJ4)
  pyruvate + ATP = phosphoenolpyruvate + ADP + H(+) [RHEA:18157]

Not placed at a step:
Other members. Genes: Eno1 (G6Z76_0011453, A0A836FA53), Eno (G6Z76_0010831, A0A836K1U0)
